Heme biosynthesis in Mangrovimonas YM274

Genome GCF_030908385.1 (Bacteroidota); 12 of 14 orthologous groups present.

- GlnS, Glutamyl-tRNA synthetase (COG0008; EC 6.1.1.17): RBH95_RS00970 (WP_307900873.1, 503 aa), RBH95_RS01000 (WP_307900879.1, 668 aa)
- HemA, Glutamyl-tRNA reductase (COG0373; EC 1.2.1.70): RBH95_RS00465 (WP_307900776.1, 420 aa)
- HemL, Glutamate-1-semialdehyde aminotransferase (COG0001; EC 5.4.3.8): RBH95_RS04460 (WP_307901518.1, 429 aa)
- HemB, Delta-aminolevulinic acid dehydratase (porphobilinogen synthase) (COG0113; EC 4.2.1.24): RBH95_RS00500 (WP_307900783.1, 330 aa)
- HemC, Porphobilinogen deaminase (COG0181; EC 2.5.1.61): RBH95_RS00470 (WP_307900777.1, 525 aa)
- HemD, Uroporphyrinogen-III synthase (COG1587; EC 4.2.1.75): RBH95_RS00470 (WP_307900777.1, 525 aa), RBH95_RS02890 (WP_307901234.1, 249 aa)
- HemE, Uroporphyrinogen-III decarboxylase (COG0407; EC 4.1.1.37): RBH95_RS00475 (WP_307900778.1, 341 aa)
- HemF, Coproporphyrinogen III oxidase, oxygen-dependent (COG0408; EC 1.3.3.3): RBH95_RS00490 (WP_307900781.1, 300 aa)
- HemN, Coproporphyrinogen III oxidase, SAM-dependent (COG0635; EC 1.3.98.3): RBH95_RS13140 (WP_307900031.1, 453 aa), RBH95_RS15705 (WP_307900510.1, 378 aa)
- HemJ, Protoporphyrinogen oxidase HemJ (COG1981; EC 1.3.99.-): RBH95_RS00440 (WP_307900771.1, 182 aa)
- HemH, Protoheme ferro-lyase (ferrochelatase) (COG0276; EC 4.99.1.1): RBH95_RS00450 (WP_307900773.1, 344 aa)
- CysG2, Siroheme synthase (precorrin-2 oxidase/ferrochelatase domain) (COG1648; EC 1.3.1.76): RBH95_RS08215 (WP_307902208.1, 194 aa)
Not found in this genome: FldA (COG0716), HemY (COG1232)
